A KEGG organism pathway
Organism: Phycodurus eques (leafy seadragon) (Eukaryotes > Animals > Fishes > other Teleostei)
The steps and any description are KEGG's general ones. This genome's genes are matched to them by orthology.

## Interactions and regulation (reference wiring, genes placed by orthology)
  Key: -> activation, -| inhibition, => induced expression, =| repressed expression, --- binding, -+- dissociation, ..> indirect effect, -/- lost interaction, ... state change.
  3',5'-Cyclic AMP -> rapgef2b; prkacaa group (prkacaa, prkacab, prkacba, prkacbb)
  rapgef2b -> kras group (kras, rras, rras2, 133403096 [HRAS], zgc:55558, 133410351 [MRAS])
  kras group -> braf; raf1a; araf
  araf -> map2k1; map2k2a (phosphorylation)
  map2k2a phosphorylates mapk1/mapk3
  mapk1/mapk3 --- lamtor3
  mapk1/mapk3 phosphorylates 133417744 [MAPT], stmn1a/133402181 [STMN1]/133402182 [STMN1], pla2g4f.1/133406764 [PLA2G4]/133410117 [PLA2G4], mknk1/mknk2b, rps6ka1 group (rps6ka1, rps6kal, rps6ka2, rps6ka3b), elk1 and the complex of myca + max/133412405 [MAX]
  lamtor3 --- map2k1; map2k2a
  map2k1 phosphorylates mapk1/mapk3
  rps6ka1 group phosphorylates atf4b/atf4a
  mknk1/mknk2b phosphorylates atf4b/atf4a
  raf1a phosphorylates map2k1 and map2k2a
  braf phosphorylates map2k1 and map2k2a
  prkacaa group phosphorylates 133401618 [RAP1A]/133408301 [RAP1A]/133397067 [RAP1B]
  133401618 [RAP1A]/133408301 [RAP1A]/133397067 [RAP1B] -> braf
  Diacylglycerol -> prkcab group (prkcab, prkcaa, prkcbb, prkcg, 133403675 [PRKCB]); prkacaa group
  prkcab group phosphorylates kras group and raf1a
  cacna1aa group (cacna1aa, cacna1ab, cacna1bb, cacna1c, cacna1da, cacna1db, cacna1ea, cacna1fb, cacna1fa, cacna1g, cacna1ha, cacna2d1a, cacna2d2a, cacna2d3, cacna2d4a, cacnb1, cacnb2a, cacnb3a, cacnb4a, cacng1b, cacng2a, cacng3b, cacng4b, cacng6b, cacng7b, cacng8b, 133411137 [CACNA1E], 133414365 [CACNA1I], 133403676 [CACNA1I], 133402394 [CACNA1S], 133408910 [CACNA1S], 133403146 [CACNA2D1], 133408985 [CACNA2D2], 133413220 [CACNA2D3], 133402790 [CACNA2D4], 133414197 [CACNB3], 133411109 [CACNB4], 133404083 [CACNG1], 133404490 [CACNG2], 133404094 [CACNG3], 133404082 [CACNG4], 133404627 [CACNG5], 133396131 [CACNG6], 133395871 [CACNG7], 133395870 [CACNG8]) is linked to rasgrf2a group (rasgrf2a, 133403312 [RASGRF1], 133415497 [RASGRF1], 133399945 [RASGRF2]) and rasgrp4 group (rasgrp4, rasgrp3, 133412567 [RASGRP1], 133397865 [RASGRP2]) via Calcium cation
  rasgrp4 group -> kras group
  rasgrf2a group -> kras group
  egf group (egf, tgfa, fgf1a, fgf2, fgf5, fgf22, fgf18a, fgf24, fgf16, fgf6a, fgf10a, fgf8a, fgf20a, fgf8b, fgf7, fgf19, fgf21, fgf23, ngfb, ngfa, bdnf, ntf3, igf3, igf1, igf2b, pdgfab, pdgfba, pdgfc, pdgfd, kitlga, vegfaa, vegfba, vegfab, pgfb, vegfc, vegfd, hgfb, hgfa, angpt1, angpt2b, angpt2a, efna5b, efna1b, efna2a, efna3a, efna1a, efna3b, gdnfa, 133400609 [EREG], 133415954 [FGF1], 133400607 [FGF], 133408092 [FGF], 133396922 [FGF], 133407894 [INS], 133416067 [INS], 133416094 [INS], 133404330 [PDGFA], 133397423 [KITLG], si:dkey-246i14.3, 133413730 [EFNA], 133399863 [GDNF], 133411881 [NRTN], 133411781 [ARTN], 133406557 [ARTN]) -> egfra group (egfra, erbb2, erbb3b, erbb3a, fgfr1a, fgfr2, fgfr3, fgfr4, ngfrb, nradd, ngfra, ntrk1, ntrk2b, ntrk2a, insrb, insra, igf1ra, igf1rb, pdgfra, pdgfrb, csf1ra, csf1rb, kitb, kita, flt3, kdrl, flt1, flt4, kdr, met, epha2b, ret, 133396747 [EGFR], 133410327 [ERBB4], 133405123 [ERBB4], 133413432 [FGFR1], 133415885 [PDGFRB], 133409273 [EPHA2])
  sos2/133403931 [SOS] --- grb2b
  sos2/133403931 [SOS] -> kras group
  grb2b --- egfra group
  nf1a -| kras group
  133400067 [RASA1] -| kras group
  ptprr group (ptprr, dusp3a, 133403064 [PTPN5], 133411463 [PTPN7], 133415048 [DUSP3]) -| mapk1/mapk3 (dephosphorylation)
  dusp1 group (dusp1, dusp2, dusp8a, dusp4, dusp7, dusp16, dusp5, dusp6, dusp10, 133409272 [DUSP2S], si:ch211-195b15.8) -| mapk1/mapk3 (dephosphorylation)
  hsc70 group (hsc70, hspa8b, hspa8, 133407388 [HSPA1_6_8], 133416713 [HSPA1_6_8]) -| mapk8b group (mapk8b, mapk9, mapk10, mapk8a)
  mapk8b group --- mapk8ip3; crkl/crk/133416205 [CRK]
  mapk8b group phosphorylates jun group (jun, june, fosaa, fosab, 133411290 [JUN], 133417284 [FOS]), 133406627 [JUND]/133412030 [JUND], elk1 and tp53/133416941 [TP53]
  mapk8b group -| nfatc1/133401997 [NFATC1]; nfatc3a (phosphorylation)
  ppp3cca group (ppp3cca, ppp3r1b, ppp3r1a, 133407807 [PPP3C], 133413450 [PPP3C], 133415821 [PPP3C], 133398066 [PPP3C]) dephosphorylates nfatc1/133401997 [NFATC1] and nfatc3a
  the complex of srfb/133403926 [SRF] + elk1 => fosaa/fosab/133417284 [FOS]
  srfb/133403926 [SRF] --- elk1
  rac1a group (rac1a, cdc42l, rac3b, 133414370 [RAC1], 133401807 [CDC42], 133395482 [CDC42], 133408361 [CDC42], 133404601 [RAC2]) -> pak1/pak2b/133413099 [PAK2]
  pak1/pak2b/133413099 [PAK2] phosphorylates map3k2/map3k22/map3k3
  map3k9/map3k10/map3k21 phosphorylates map2k7
  map2k7 --- mapk8ip3
  map2k7 phosphorylates mapk8b group
  map3k8 phosphorylates map3k14a/133418292 [MAP3K14], ikbkb group (ikbkb, ikbkg, 133417719 [IKBKA], 133410156 [IKBKA]), map2k1 and map2k2a
  ikbkb group ..> nfkb1 group (nfkb1, nfkb2, rela, relb)
  map3k14a/133418292 [MAP3K14] ..> nfkb1 group
  map3k14a/133418292 [MAP3K14] phosphorylates ikbkb group
  ppm1aa/ppm1nb/ppm1na -| map2k6; map2k7; map2k4b/133414890 [MAP2K4] (dephosphorylation)
  map2k4b/133414890 [MAP2K4] --- mapk8ip3; crkl/crk/133416205 [CRK]; flna; arrb1/133415668 [ARRB]
  map2k4b/133414890 [MAP2K4] phosphorylates mapk8b group
  map2k6 phosphorylates mapk14a group (mapk14a, mapk12a, mapk14b, mapk11, mapk13, 133397038 [P38], zgc:171775)
  mapk14a group phosphorylates atf2, elk1, tp53/133416941 [TP53], ddit3, max/133412405 [MAX], mef2cb/133413467 [MEF2C], mapkapk5, mapkapk2a/mapkapk3/133408814 [MAPKAPK3], rps6ka5/rps6ka4 and cdc25b
  rps6ka5/rps6ka4 phosphorylates atf4b/atf4a
  mapkapk2a/mapkapk3/133408814 [MAPKAPK3] phosphorylates hspb1 and atf4b/atf4a
  mapkapk5 phosphorylates hspb1
  mapk8ip2/133402667 [MAPK8IP1]/133399109 [MAPK8IP1] --- mapk8b group; map2k7; 133397778 [MAP3K11]
  133397778 [MAP3K11] --- mapk8ip3
  133397778 [MAP3K11] phosphorylates map2k7
  dusp2 group (dusp2, dusp8a, dusp4, dusp7, dusp16, dusp5, dusp10, 133409272 [DUSP2S], si:ch211-195b15.8) -| mapk8b group; mapk14a group (dephosphorylation)
  mecom -| mapk8b group
  tnfa -> tnfrsf1a
  tnfrsf1a is linked to tradd (relation type not given)
  tradd -> traf2b/133400426 [TRAF2]/133413736 [TRAF2]
  tradd -> casp3b/casp3a (indirect effect)
  casp3b/casp3a -> stk3/133408430 [STK4]; pak1/pak2b/133413099 [PAK2]
  traf2b/133400426 [TRAF2]/133413736 [TRAF2] -> 133397667 [MAP4K2]; map3k5/si:ch211-1i11.3; tab1
  tab1 -> map3k7
  map3k7 phosphorylates map3k14a/133418292 [MAP3K14], ikbkb group, map2k6 and nlk1/nlk2
  map3k5/si:ch211-1i11.3 phosphorylates map2k6
  il1b -> il1rl2/133405583 [IL1RAP]
  il1rl2/133405583 [IL1RAP] -> myd88
  myd88 -> irak1/irak4
  irak1/irak4 -> traf6 (indirect effect)
  traf6 --- tab1
  faslg/cd40lg/133408478 [TNFSF6] -> 133409656 [TNFRSF6]
  133409656 [TNFRSF6] -> daxx
  daxx -> map3k5/si:ch211-1i11.3
  tgfb1a group (tgfb1a, tgfb2, tgfb5, tgfb3, 133417328 [TGFB3]) -> tgfbr2b/tgfbr1b/133410599 [TGFBR2]
  tgfbr2b/tgfbr1b/133410599 [TGFBR2] -> daxx
  map3k12/map3k13/133409086 [MAP3K12] phosphorylates map2k7
  map3k20a/133411730 [ZAK] phosphorylates map2k7
  akt1 group (akt1, akt3a, akt3b, akt2) -| map3k5/si:ch211-1i11.3; map2k4b/133414890 [MAP2K4] (phosphorylation)
  ptprr group -| mapk8b group; mapk14a group (dephosphorylation)
  gadd45ga group (gadd45ga, gadd45bb, gadd45gb.1, gadd45aa, 133413831 [GADD45]) -> map3k4
  map3k4 -> map2k6 (phosphorylation)
  tab2 --- traf6
  tab2 -> map3k7
  ecsit --- traf6
  taok2b group (taok2b, taok3b, taok2a, taok1a, taok3a) -> map2k6 (phosphorylation)
  ppm1bb/ppm1ba -| map3k7 (dephosphorylation)
  ppp5c -| map3k5/si:ch211-1i11.3 (dephosphorylation)
  map2k5 phosphorylates mapk7
  mapk7 phosphorylates 133409188 [NR4A1]/133399799 [NR4A1]

## Genes
  cacna1aa (133414507): voltage-dependent P/Q-type calcium channel subunit alpha-1A isoform X1 [K04344]
  cacna1ab (133404583): calcium channel, voltage-dependent, P/Q type, alpha 1A subunit, b isoform X1 [K04344]
  cacna1bb (133414234): voltage-dependent N-type calcium channel subunit alpha-1B isoform X1 [K04849]
  cacna1c (133397145): voltage-dependent L-type calcium channel subunit alpha-1C isoform X1 [K04850]
  cacna1da (133408965): calcium channel, voltage-dependent, L type, alpha 1D subunit, a isoform X1 [K04851]
  cacna1db (133399393): voltage-dependent L-type calcium channel subunit alpha-1D isoform X1 [K04851]
  cacna1ea (133406774): voltage-dependent calcium channel R type alpha-1E [K04852]
  133411137: voltage-dependent calcium channel R type alpha-1E [K04852]
  cacna1fb (133407340): calcium channel, voltage-dependent, L type, alpha 1F subunit isoform X1 [K04853]
  cacna1fa (133401401): voltage-dependent L-type calcium channel subunit alpha-1D isoform X1 [K04853]
  cacna1g (133417578): voltage-dependent T-type calcium channel subunit alpha-1G isoform X1 [K04854]
  cacna1ha (133414436): voltage-dependent T-type calcium channel subunit alpha-1I isoform X1 [K04855]
  133414365: voltage-dependent calcium channel T type alpha-1I [K04856]
  133403676: voltage-dependent calcium channel T type alpha-1I [K04856]
  133402394: voltage-dependent calcium channel L type alpha-1S [K04857]
  133408910: voltage-dependent calcium channel L type alpha-1S [K04857]
  133403146: voltage-dependent calcium channel subunit alpha-2/delta-1 isoform X1 [K04858]
  cacna2d1a (133396938): voltage-dependent calcium channel subunit alpha-2/delta-1a isoform X1 [K04858]
  133408985: voltage-dependent calcium channel subunit alpha-2/delta-2-like [K04859]
  cacna2d2a (133409304): voltage-dependent calcium channel subunit alpha-2/delta-2a isoform X1 [K04859]
  133413220: voltage-dependent calcium channel subunit alpha-2/delta-3-like isoform X1 [K04860]
  cacna2d3 (133408811): voltage-dependent calcium channel subunit alpha-2/delta-3 isoform X1 [K04860]
  133402790: voltage-dependent calcium channel subunit alpha-2/delta-4-like isoform X1 [K04861]
  cacna2d4a (133397146): LOW QUALITY PROTEIN: voltage-dependent calcium channel subunit alpha-2/delta-4 [K04861]
  cacnb1 (133415116): voltage-dependent L-type calcium channel subunit beta-1 [K04862]
  cacnb2a (133396207): voltage-dependent L-type calcium channel subunit beta-2a isoform X1 [K04863]
  133414197: voltage-dependent L-type calcium channel subunit beta-3-like [K04864]
  cacnb3a (133409517): voltage-dependent L-type calcium channel subunit beta-3a [K04864]
  cacnb4a (133411085): voltage-dependent L-type calcium channel subunit beta-4a isoform X1 [K04865]
  133411109: voltage-dependent L-type calcium channel subunit beta-4-like isoform X1 [K04865]
  cacng1b (133415243): voltage-dependent calcium channel gamma-1 subunit [K04866]
  133404083: voltage-dependent calcium channel gamma-1 subunit-like [K04866]
  cacng2a (133415276): calcium channel, voltage-dependent, gamma subunit 2a isoform X1 [K04867]
  133404490: voltage-dependent calcium channel gamma-2 subunit-like [K04867]
  cacng3b (133414803): voltage-dependent calcium channel gamma-3 subunit isoform X1 [K04868]
  133404094: voltage-dependent calcium channel gamma-3 subunit-like [K04868]
  cacng4b (133414873): calcium channel, voltage-dependent, gamma subunit 4b [K04869]
  133404082: voltage-dependent calcium channel gamma-4 subunit-like [K04869]
  133404627: voltage-dependent calcium channel gamma-5 subunit [K04870]
  cacng6b (133402088): voltage-dependent calcium channel gamma-6 subunit [K04871]
  133396131: voltage-dependent calcium channel gamma-6 subunit-like [K04871]
  cacng7b (133401471): voltage-dependent calcium channel gamma-7 subunit isoform X1 [K04872]
  133395871: voltage-dependent calcium channel gamma-7 subunit-like isoform X1 [K04872]
  cacng8b (133401469): voltage-dependent calcium channel gamma-4 subunit [K04873]
  133395870: voltage-dependent calcium channel gamma-4 subunit-like [K04873]
  prkacaa (133414665): protein kinase, cAMP-dependent, catalytic, alpha, genome duplicate a isoform X1 [K04345; EC 2.7.11.11]
  prkacab (133404060): cAMP-dependent protein kinase catalytic subunit alpha [K04345; EC 2.7.11.11]
  prkacba (133405975): protein kinase, cAMP-dependent, catalytic, beta a isoform X1 [K04345; EC 2.7.11.11]
  prkacbb (133411404): protein kinase, cAMP-dependent, catalytic, beta b isoform X1 [K04345; EC 2.7.11.11]
  prkcab (133414406): protein kinase C alpha type isoform X1 [K02677; EC 2.7.11.13]
  prkcaa (133404595): protein kinase C, alpha, a [K02677; EC 2.7.11.13]
  prkcbb (133414687): protein kinase C beta type isoform X1 [K19662; EC 2.7.11.13]
  133403675: LOW QUALITY PROTEIN: protein kinase C beta type-like [K19662; EC 2.7.11.13]
  prkcg (133401470): protein kinase C gamma type [K19663; EC 2.7.11.13]
  gna12a (133403577): guanine nucleotide-binding protein subunit alpha-12a [K04346]
  gng12a (133411979): guanine nucleotide-binding protein G(I)/G(S)/G(O) subunit gamma-12a [K04347]
  133415335: guanine nucleotide-binding protein G(I)/G(S)/G(O) subunit gamma-7-like [K04347]
  ppp3cca (133400332): protein phosphatase 3, catalytic subunit, gamma isozyme, a isoform X1 [K04348; EC 3.1.3.16]
  133407807: protein phosphatase 3 catalytic subunit alpha-like isoform X1 [K04348; EC 3.1.3.16]
  133413450: serine/threonine-protein phosphatase 2B catalytic subunit gamma isoform-like isoform X1 [K04348; EC 3.1.3.16]
  133415821: protein phosphatase 3 catalytic subunit alpha-like isoform X1 [K04348; EC 3.1.3.16]
  133398066: protein phosphatase 3 catalytic subunit alpha isoform X1 [K04348; EC 3.1.3.16]
  ppp3r1b (133403799): calcineurin subunit B type 1b isoform X1 [K06268]
  ppp3r1a (133409619): calcineurin subunit B type 1 [K06268]
  133403312: ras-specific guanine nucleotide-releasing factor 1 [K04349]
  133415497: ras-specific guanine nucleotide-releasing factor 1-like [K04349]
  133399945: ras-specific guanine nucleotide-releasing factor 2 isoform X1 [K12326]
  rasgrf2a (133413417): ras-specific guanine nucleotide-releasing factor 2 isoform X1 [K12326]
  133412567: RAS guanyl-releasing protein 1-like isoform X1 [K04350]
  rasgrp4 (133405070): RAS guanyl-releasing protein 4 [K04350]
  133397865: RAS guanyl-releasing protein 2-like isoform X1 [K12361]
  rasgrp3 (133409782): ras guanyl-releasing protein 3 isoform X1 [K12362]
  rapgef2b (133407343): rap guanine nucleotide exchange factor 2 isoform X1 [K08018]
  nf1a (133405294): neurofibromin isoform X1 [K08052]
  133400067: ras GTPase-activating protein 1-like isoform X1 [K04352]
  133401618: ras-related protein Rap-1A isoform X1 [K04353]
  133408301: ras-related protein Rap-1A-like [K04353]
  133397067: ras-related protein Rap-1b-like isoform X1 [K07836]
  egf (133407368): pro-epidermal growth factor [K04357]
  tgfa (133408919): protransforming growth factor alpha [K08774]
  133400609: proepiregulin-like [K09784]
  fgf1a (133407634): putative fibroblast growth factor 1 isoform X1 [K18496]
  133415954: fibroblast growth factor 1 [K18496]
  fgf2 (133408191): fibroblast growth factor 2 [K18497]
  fgf5 (133400272): fibroblast growth factor 5 [K04358]
  fgf22 (133406425): fibroblast growth factor 22 [K04358]
  133400607: fibroblast growth factor [K04358]
  fgf18a (133407540): fibroblast growth factor 18a isoform X1 [K04358]
  fgf24 (133407566): fibroblast growth factor 24 isoform X1 [K04358]
  fgf16 (133407813): fibroblast growth factor 16 [K04358]
  133408092: fibroblast growth factor [K04358]
  fgf6a (133402501): fibroblast growth factor 6a [K04358]
  fgf10a (133413830): fibroblast growth factor 10a [K04358]
  133396922: fibroblast growth factor [K04358]
  fgf8a (133409765): fibroblast growth factor 8 [K04358]
  fgf20a (133404302): fibroblast growth factor 20a [K04358]
  fgf8b (133404536): fibroblast growth factor 8b [K04358]
  fgf7 (133399351): LOW QUALITY PROTEIN: fibroblast growth factor 7 [K04358]
  fgf19 (133399222): fibroblast growth factor 19 [K22603]
  fgf21 (133418131): fibroblast growth factor 21 [K22429]
  fgf23 (133397488): fibroblast growth factor 23 [K22428]
  ngfb (133409141): nerve growth factor [K02582]
  ngfa (133398716): neurotrophin-7 [K02582]
  bdnf (133416319): brain-derived neurotrophic factor isoform X1 [K04355]
  ntf3 (133397418): neurotrophin-3 [K04356]
  133407894: LOW QUALITY PROTEIN: insulin-like [K04526]
  133416067: LOW QUALITY PROTEIN: insulin-like [K04526]
  133416094: insulin-like [K04526]
  igf3 (133415074): insulin-like growth factor 3 [K05459]
  igf1 (133397194): insulin-like growth factor I [K05459]
  igf2b (133402663): insulin-like growth factor 2b isoform X1 [K13769]
  pdgfab (133415223): platelet-derived growth factor alpha polypeptide b [K04359]
  133404330: platelet-derived growth factor subunit A [K04359]
  pdgfba (133404446): platelet-derived growth factor beta polypeptide a [K17386]
  pdgfc (133407885): platelet-derived growth factor C [K05450]
  pdgfd (133404990): platelet-derived growth factor D [K05450]
  kitlga (133402324): kit ligand a isoform X1 [K05461]
  133397423: uncharacterized protein LOC133397423 [K05461]
  vegfaa (133401100): vascular endothelial growth factor A-A [K05448]
  vegfba (133407348): vascular endothelial growth factor A [K05448]
  vegfab (133416936): vascular endothelial growth factor Ab isoform X1 [K05448]
  pgfb (133412927): vascular endothelial growth factor A [K16859]
  vegfc (133399149): vascular endothelial growth factor C isoform X1 [K05449]
  vegfd (133399308): vascular endothelial growth factor D [K05449]
  hgfb (133403145): hepatocyte growth factor isoform X1 [K05460]
  hgfa (133397395): hepatocyte growth factor a isoform X1 [K05460]
  angpt1 (133395538): angiopoietin-1 [K05465]
  angpt2b (133396180): angiopoietin-2b [K05466]
  angpt2a (133409937): angiopoietin-2a [K05466]
  efna5b (133399918): ephrin-A5b isoform X1 [K05462]
  efna1b (133401240): ephrin-A1b [K05462]
  efna2a (133413166): ephrin-A2 [K05462]
  efna3a (133395552): ephrin-A3 [K05462]
  efna1a (133395623): ephrin-A1a isoform X1 [K05462]
  efna3b (133402027): ephrin-A3b [K05462]
  si:dkey-246i14.3 (133402028): ephrin-A4 isoform X1 [K05462]
  133413730: ephrin-A5b-like [K05462]
  gdnfa (133414184): glial cell line-derived neurotrophic factor isoform X1 [K05452]
  133399863: glial cell derived neurotrophic factor [K05452]
  133411881: neurturin isoform X1 [K25414]
  133411781: glial cell line-derived neurotrophic factor [K25415]
  133406557: LOW QUALITY PROTEIN: artemin [K25415]
  133396747: melanoma receptor tyrosine-protein kinase-like isoform X1 [K04361; EC 2.7.10.1]
  egfra (133411354): epidermal growth factor receptor [K04361; EC 2.7.10.1]
  erbb2 (133417636): receptor tyrosine-protein kinase erbB-2 isoform X1 [K05083; EC 2.7.10.1]
  erbb3b (133402191): receptor tyrosine-protein kinase erbB-3b [K05084; EC 2.7.10.1]
  erbb3a (133408295): receptor tyrosine-protein kinase erbB-3a [K05084; EC 2.7.10.1]
  133410327: receptor tyrosine-protein kinase erbB-4-like isoform X1 [K05085; EC 2.7.10.1]
  133405123: receptor tyrosine-protein kinase erbB-4-like isoform X1 [K05085; EC 2.7.10.1]
  fgfr1a (133400419): fibroblast growth factor receptor 1-A isoform X1 [K04362; EC 2.7.10.1]
  133413432: fibroblast growth factor receptor 1-A-like isoform X1 [K04362; EC 2.7.10.1]
  fgfr2 (133410174): fibroblast growth factor receptor 2 isoform X1 [K05093; EC 2.7.10.1]
  fgfr3 (133412419): fibroblast growth factor receptor 3 isoform X1 [K05094; EC 2.7.10.1]
  fgfr4 (133415690): LOW QUALITY PROTEIN: fibroblast growth factor receptor 4 [K05095; EC 2.7.10.1]
  ngfrb (133418175): nerve growth factor receptor b [K02583]
  nradd (133401666): tumor necrosis factor receptor superfamily member 16 [K02583]
  ngfra (133415456): tumor necrosis factor receptor superfamily member 16 [K02583]
  ntrk1 (133401853): high affinity nerve growth factor receptor [K03176; EC 2.7.10.1]
  ntrk2b (133413559): neurotrophic tyrosine kinase, receptor, type 2b [K04360; EC 2.7.10.1]
  ntrk2a (133399870): neurotrophic tyrosine kinase, receptor, type 2a [K04360; EC 2.7.10.1]
  insrb (133406145): insulin receptor b [K04527; EC 2.7.10.1]
  insra (133411346): insulin receptor a [K04527; EC 2.7.10.1]
  igf1ra (133403348): insulin-like growth factor 1a receptor [K05087; EC 2.7.10.1]
  igf1rb (133398212): insulin-like growth factor 1b receptor [K05087; EC 2.7.10.1]
  pdgfra (133406249): platelet-derived growth factor receptor alpha [K04363; EC 2.7.10.1]
  pdgfrb (133407552): platelet-derived growth factor receptor beta [K05089; EC 2.7.10.1]
  133415885: platelet-derived growth factor receptor beta-like [K05089; EC 2.7.10.1]
  csf1ra (133407406): macrophage colony-stimulating factor 1 receptor [K05090; EC 2.7.10.1]
  csf1rb (133415884): LOW QUALITY PROTEIN: macrophage colony-stimulating factor 1 receptor 2 [K05090; EC 2.7.10.1]
  kitb (133404064): KIT proto-oncogene, receptor tyrosine kinase b isoform X1 [K05091; EC 2.7.10.1]
  kita (133405986): mast/stem cell growth factor receptor kita isoform X1 [K05091; EC 2.7.10.1]
  flt3 (133396489): receptor-type tyrosine-protein kinase FLT3 [K05092; EC 2.7.10.1]
  kdrl (133407770): vascular endothelial growth factor receptor kdr-like isoform X1 [K05096; EC 2.7.10.1]
  flt1 (133396297): vascular endothelial growth factor receptor 1 isoform X1 [K05096; EC 2.7.10.1]
  flt4 (133407933): LOW QUALITY PROTEIN: vascular endothelial growth factor receptor 3 [K05097; EC 2.7.10.1]
  kdr (133406030): vascular endothelial growth factor receptor 2 [K05098; EC 2.7.10.1]
  met (133403286): hepatocyte growth factor receptor isoform X1 [K05099; EC 2.7.10.1]
  epha2b (133412881): ephrin type-A receptor 2 [K05103; EC 2.7.10.1]
  133409273: ephrin type-A receptor 2-like isoform X1 [K05103; EC 2.7.10.1]
  ret (133409412): proto-oncogene tyrosine-protein kinase receptor Ret [K05126; EC 2.7.10.1]
  grb2b (133415512): growth factor receptor-bound protein 2b isoform X1 [K04364]
  sos2 (133412669): son of sevenless homolog 2 [K03099]
  133403931: son of sevenless homolog 1-like isoform X1 [K03099]
  133403096: GTPase HRas [K02833]
  kras (133403059): GTPase KRas isoform X1 [K07827]
  zgc:55558 (133414337): GTPase KRas isoform X1 [K07827]
  rras (133415207): ras-related protein R-Ras [K07830]
  rras2 (133399364): ras-related protein R-Ras2 isoform X1 [K07830]
  133410351: ras-related protein M-Ras [K07831]
  araf (133400428): serine/threonine-protein kinase A-Raf [K08845; EC 2.7.11.1]
  braf (133396939): serine/threonine-protein kinase B-raf isoform X1 [K04365; EC 2.7.11.1]
  raf1a (133409227): raf-1 proto-oncogene, serine/threonine kinase a isoform X1 [K04366; EC 2.7.11.1]
  map2k1 (133402354): dual specificity mitogen-activated protein kinase kinase 1 [K04368; EC 2.7.12.2]
  map2k2a (133406476): dual specificity mitogen-activated protein kinase kinase 2a [K04369; EC 2.7.12.2]
  lamtor3 (133412350): ragulator complex protein LAMTOR3 [K04370]
  mapk1 (133400250): mitogen-activated protein kinase 1 [K04371; EC 2.7.11.24]
  mapk3 (133414520): mitogen-activated protein kinase 3 [K04371; EC 2.7.11.24]
  mknk1 (133406157): MAP kinase-interacting serine/threonine-protein kinase 1 [K04372; EC 2.7.11.1]
  mknk2b (133405999): MAP kinase-interacting serine/threonine-protein kinase 2b isoform X1 [K04372; EC 2.7.11.1]
  rps6ka1 (133412492): ribosomal protein S6 kinase alpha-1 isoform X1 [K04373; EC 2.7.11.1]
  rps6kal (133408037): ribosomal protein S6 kinase alpha-6 isoform X1 [K04373; EC 2.7.11.1]
  rps6ka2 (133396523): ribosomal protein S6 kinase alpha-2 isoform X1 [K04373; EC 2.7.11.1]
  rps6ka3b (133396672): ribosomal protein S6 kinase alpha-3 isoform X1 [K04373; EC 2.7.11.1]
  atf4b (133415417): activating transcription factor 4b [K04374]
  atf4a (133404514): cyclic AMP-dependent transcription factor ATF-4 isoform X1 [K04374]
  elk1 (133407245): ETS domain-containing protein Elk-1 isoform X1 [K04375]
  myca (133396416): transcriptional regulator Myc-A [K04377]
  srfb (133409655): serum response factor b isoform X1 [K04378]
  133403926: serum response factor-like isoform X1 [K04378]
  fosaa (133412738): protein c-Fos [K04379]
  fosab (133417283): v-fos FBJ murine osteosarcoma viral oncogene homolog Ab [K04379]
  133417284: protein c-Fos-like [K04379]
  133417744: microtubule-associated protein tau-like [K04380]
  stmn1a (133395575): stathmin 1a [K04381]
  133402181: stathmin-like [K04381]
  133402182: stathmin-like [K04381]
  133406764: cytosolic phospholipase A2-like isoform X1 [K16342; EC 3.1.1.4]
  133410117: cytosolic phospholipase A2 beta-like [K16342; EC 3.1.1.4]
  pla2g4f.1 (133410200): cytosolic phospholipase A2 beta isoform X1 [K16342; EC 3.1.1.4]
  tnfa (133395629): tumor necrosis factor a (TNF superfamily, member 2) [K03156]
  il1b (133400081): interleukin-1 beta [K04519]
  tgfb1a (133405086): transforming growth factor, beta 1a [K13375]
  tgfb2 (133401102): transforming growth factor beta-2 proprotein [K13376]
  tgfb5 (133407580): transforming growth factor beta-2 proprotein [K13376]
  133417328: transforming growth factor beta-3 [K13377]
  tgfb3 (133413080): transforming growth factor beta-3 proprotein [K13377]
  tnfrsf1a (133401422): tumor necrosis factor receptor superfamily member 1A [K03158]
  il1rl2 (133410457): interleukin 1 receptor type I [K04386]
  133405583: interleukin 1 receptor accessory protein [K04723]
  tgfbr1b (133396341): TGF-beta receptor type-1b [K04674; EC 2.7.11.30]
  tgfbr2b (133395494): TGF-beta receptor type-2 isoform X1 [K04388; EC 2.7.11.30]
  133410599: TGF-beta receptor type-2-like isoform X1 [K04388; EC 2.7.11.30]
  faslg (133406663): tumor necrosis factor ligand superfamily member 6 isoform X1 [K04389]
  cd40lg (133408162): CD40 ligand isoform X1 [K04389]
  133408478: tumor necrosis factor ligand superfamily member 6 [K04389]
  133409656: tumor necrosis factor receptor superfamily member 6 [K04390]
  rac1a (133417648): ras-related C3 botulinum toxin substrate 1 [K04392]
  133414370: ras-related C3 botulinum toxin substrate 1-like [K04392]
  133404601: ras-related C3 botulinum toxin substrate 2 [K07860]
  rac3b (133395307): ras-related C3 botulinum toxin substrate 3b [K07861]
  cdc42l (133401428): cell division cycle 42, like [K04393]
  133401807: cell division control protein 42 homolog isoform X1 [K04393]
  133395482: cell division control protein 42 homolog [K04393]
  133408361: LOW QUALITY PROTEIN: cell division control protein 42 homolog [K04393]
  tradd (133415157): tumor necrosis factor receptor type 1-associated DEATH domain protein [K03171]
  casp3b (133407620): caspase-3b isoform X1 [K02187; EC 3.4.22.56]
  casp3a (133403901): caspase-3a [K02187; EC 3.4.22.56]
  133400426: TNF receptor-associated factor 2-like isoform X1 [K03173; EC 2.3.2.27]
  traf2b (133413579): TNF receptor-associated factor 2 [K03173; EC 2.3.2.27]
  133413736: TNF receptor-associated factor 2-like [K03173; EC 2.3.2.27]
  daxx (133395993): death domain-associated protein 6 [K02308]
  myd88 (133396375): myeloid differentiation primary response protein MyD88 [K04729]
  irak1 (133411351): interleukin-1 receptor-associated kinase 1 isoform X1 [K04730; EC 2.7.11.1]
  irak4 (133403261): interleukin-1 receptor-associated kinase 4 isoform X1 [K04733; EC 2.7.11.1]
  traf6 (133399116): TNF receptor-associated factor 6 isoform X1 [K03175; EC 2.3.2.27]
  gadd45ga (133400567): growth arrest and DNA-damage-inducible, gamma a [K04402]
  gadd45bb (133413261): growth arrest and DNA-damage-inducible, beta b isoform X1 [K04402]
  gadd45gb.1 (133413772): growth arrest and DNA-damage-inducible, gamma b, tandem duplicate 1 [K04402]
  133413831: growth arrest and DNA damage-inducible protein GADD45 gamma-like [K04402]
  gadd45aa (133411405): growth arrest and DNA-damage-inducible, alpha, a [K04402]
  tab1 (133403519): TGF-beta-activated kinase 1 and MAP3K7-binding protein 1 isoform X1 [K04403]
  tab2 (133416740): TGF-beta-activated kinase 1 and MAP3K7-binding protein 2 isoform X1 [K04404]
  ecsit (133398043): evolutionarily conserved signaling intermediate in Toll pathway, mitochondrial [K04405]
  133409933: mitogen-activated protein kinase kinase kinase kinase 3-like isoform X1 [K04406; EC 2.7.11.1]
  133408040: LOW QUALITY PROTEIN: mitogen-activated protein kinase kinase kinase kinase 4-like [K04407; EC 2.7.11.1]
  133410701: mitogen-activated protein kinase kinase kinase kinase 4-like isoform X1 [K04407; EC 2.7.11.1]
  133410816: mitogen-activated protein kinase kinase kinase kinase 4-like isoform X1 [K04407; EC 2.7.11.1]
  pak1 (133405131): serine/threonine-protein kinase PAK 1 isoform X1 [K04409; EC 2.7.11.1]
  pak2b (133406396): serine/threonine-protein kinase PAK 2b isoform X1 [K04410; EC 2.7.11.1]
  133413099: serine/threonine-protein kinase PAK 2-like [K04410; EC 2.7.11.1]
  133408430: serine/threonine-protein kinase 4-like isoform X1 [K04411]
  stk3 (133396079): serine/threonine-protein kinase 3 [K04412]
  133397667: LOW QUALITY PROTEIN: mitogen-activated protein kinase kinase kinase kinase 2-like [K04414; EC 2.7.11.1]
  map3k8 (133396444): mitogen-activated protein kinase kinase kinase 8 isoform X1 [K04415; EC 2.7.11.25]
  133397778: mitogen-activated protein kinase kinase kinase 11 [K04419; EC 2.7.11.25]
  map3k2 (133402519): mitogen-activated protein kinase kinase kinase 2 isoform X1 [K04420; EC 2.7.11.25]
  map3k22 (133396365): mitogen-activated protein kinase kinase kinase 22 [K04421; EC 2.7.11.25]
  map3k3 (133415214): mitogen-activated protein kinase kinase kinase 3 isoform X1 [K04421; EC 2.7.11.25]
  map3k9 (133412991): mitogen-activated protein kinase kinase kinase 9 isoform X1 [K04417; EC 2.7.11.25]
  map3k10 (133405456): mitogen-activated protein kinase kinase kinase 10 [K04418; EC 2.7.11.25]
  map3k21 (133410049): mitogen-activated protein kinase kinase kinase 21 isoform X1 [K17534; EC 2.7.11.25]
  133409086: mitogen-activated protein kinase kinase kinase 12-like isoform X1 [K04423; EC 2.7.11.25]
  map3k12 (133417098): mitogen-activated protein kinase kinase kinase 12 [K04423; EC 2.7.11.25]
  map3k13 (133410451): mitogen-activated protein kinase kinase kinase 13 isoform X1 [K04422; EC 2.7.11.25]
  133411730: mitogen-activated protein kinase kinase kinase 20-like [K04424; EC 2.7.11.25]
  map3k20a (133410866): mitogen-activated protein kinase kinase kinase 20 isoform X1 [K04424; EC 2.7.11.25]
  si:ch211-1i11.3 (133401281): mitogen-activated protein kinase kinase kinase 5 isoform X1 [K04426; EC 2.7.11.25]
  map3k5 (133416918): mitogen-activated protein kinase kinase kinase 5 isoform X1 [K04426; EC 2.7.11.25]
  map3k7 (133416795): mitogen-activated protein kinase kinase kinase 7 isoform X1 [K04427; EC 2.7.11.25]
  map3k4 (133409822): mitogen-activated protein kinase kinase kinase 4 isoform X1 [K04428; EC 2.7.11.25]
  taok2b (133418195): serine/threonine-protein kinase TAO2 isoform X1 [K04429; EC 2.7.11.1]
  taok3b (133413461): serine/threonine-protein kinase TAO3 [K04429; EC 2.7.11.1]
  taok2a (133414559): serine/threonine-protein kinase TAO2 isoform X1 [K04429; EC 2.7.11.1]
  taok1a (133404700): serine/threonine-protein kinase TAO1 [K04429; EC 2.7.11.1]
  taok3a (133399622): serine/threonine-protein kinase TAO3 isoform X1 [K04429; EC 2.7.11.1]
  map2k4b (133417708): dual specificity mitogen-activated protein kinase kinase 4b isoform X1 [K04430; EC 2.7.12.2]
  133414890: dual specificity mitogen-activated protein kinase kinase 4-like isoform X1 [K04430; EC 2.7.12.2]
  map2k7 (133403602): dual specificity mitogen-activated protein kinase kinase 7 isoform X1 [K04431; EC 2.7.12.2]
  map2k6 (133414425): dual specificity mitogen-activated protein kinase kinase 6 [K04433; EC 2.7.12.2]
  133402667: C-Jun-amino-terminal kinase-interacting protein 1-like isoform X1 [K04434]
  133399109: C-Jun-amino-terminal kinase-interacting protein 1-like [K04434]
  mapk8ip2 (133403117): LOW QUALITY PROTEIN: C-Jun-amino-terminal kinase-interacting protein 2 [K04435]
  mapk8ip3 (133414925): C-Jun-amino-terminal kinase-interacting protein 3 isoform X1 [K04436]
  flna (133408579): filamin-A isoform X1 [K04437]
  crkl (133413836): crk-like protein [K04438]
  133416205: adapter molecule crk-like [K04438]
  crk (133405417): adapter molecule crk [K04438]
  133415668: arrestin red cell [K04439]
  arrb1 (133405061): beta-arrestin-1 [K04439]
  mapk8b (133417593): mitogen-activated protein kinase 8 isoform X1 [K04440; EC 2.7.11.24]
  mapk9 (133407378): mitogen-activated protein kinase 9 [K04440; EC 2.7.11.24]
  mapk10 (133413369): mitogen-activated protein kinase 10 isoform X1 [K04440; EC 2.7.11.24]
  mapk8a (133409637): LOW QUALITY PROTEIN: mitogen-activated protein kinase 8 [K04440; EC 2.7.11.24]
  mapk14a (133407143): mitogen-activated protein kinase 14A isoform X1 [K04441; EC 2.7.11.24]
  mapk12a (133402715): mitogen-activated protein kinase 12 isoform X1 [K04441; EC 2.7.11.24]
  mapk14b (133408660): LOW QUALITY PROTEIN: mitogen-activated protein kinase 14B [K04441; EC 2.7.11.24]
  mapk11 (133397036): mitogen-activated protein kinase 11 [K04441; EC 2.7.11.24]
  133397038: mitogen-activated protein kinase 12-like [K04441; EC 2.7.11.24]
  zgc:171775 (133404768): STKc_p38 domain-containing protein [K04441; EC 2.7.11.24]
  mapk13 (133399854): mitogen-activated protein kinase 13 isoform X1 [K04441; EC 2.7.11.24]
  mapkapk5 (133399930): MAP kinase-activated protein kinase 5 isoform X1 [K04442; EC 2.7.11.1]
  mapkapk2a (133408756): MAP kinase-activated protein kinase 2 isoform X1 [K04443; EC 2.7.11.1]
  133408814: MAP kinase-activated protein kinase 2-like [K04444; EC 2.7.11.1]
  mapkapk3 (133409166): MAP kinase-activated protein kinase 3 [K04444; EC 2.7.11.1]
  rps6ka5 (133412721): ribosomal protein S6 kinase alpha-5 [K04445; EC 2.7.11.1]
  rps6ka4 (133415608): ribosomal protein S6 kinase alpha-4 [K16510; EC 2.7.11.1]
  cdc25b (133412664): M-phase inducer phosphatase 2 [K05866; EC 3.1.3.48]
  nfatc1 (133395438): nuclear factor of activated T-cells, cytoplasmic 1 [K04446]
  133401997: nuclear factor of activated T-cells, cytoplasmic 1-like isoform X1 [K04446]
  nfatc3a (133397202): nuclear factor of activated T-cells, cytoplasmic 3 [K17333]
  jun (133406080): transcription factor AP-1 [K04448]
  june (133413725): junE proto-oncogene, AP-1 transcription factor subunit [K04448]
  133411290: transcription factor Jun-like [K04448]
  133406627: transcription factor JunD-like isoform X1 [K04449]
  133412030: transcription factor JunD-like [K04449]
  atf2 (133410969): cyclic AMP-dependent transcription factor ATF-2 isoform X1 [K04450]
  tp53 (133397665): cellular tumor antigen p53 [K04451]
  133416941: cellular tumor antigen p53-like isoform X1 [K04451]
  ddit3 (133408654): DNA damage-inducible transcript 3 protein [K04452]
  133412405: protein max-like isoform X1 [K04453]
  max (133416723): protein max isoform X1 [K04453]
  mef2cb (133400062): myocyte enhancer factor 2cb isoform X1 [K04454]
  133413467: myocyte-specific enhancer factor 2C-like [K04454]
  hspb1 (133415615): heat shock protein beta-1 [K04455]
  akt1 (133412376): RAC-alpha serine/threonine-protein kinase [K04456; EC 2.7.11.1]
  akt3a (133409516): RAC-gamma serine/threonine-protein kinase isoform X1 [K04456; EC 2.7.11.1]
  akt3b (133404039): RAC-gamma serine/threonine-protein kinase [K04456; EC 2.7.11.1]
  akt2 (133404960): RAC-beta serine/threonine-protein kinase isoform X1 [K04456; EC 2.7.11.1]
  ppm1aa (133412422): protein phosphatase 1A isoform X1 [K04457; EC 3.1.3.16]
  ppm1nb (133415875): protein phosphatase, Mg2+/Mn2+ dependent, 1Nb (putative) [K04457; EC 3.1.3.16]
  ppm1na (133405439): protein phosphatase, Mg2+/Mn2+ dependent, 1Na (putative) [K04457; EC 3.1.3.16]
  ptprr (133397405): receptor-type tyrosine-protein phosphatase R [K04458; EC 3.1.3.48]
  133403064: tyrosine-protein phosphatase non-receptor type 5-like [K18018; EC 3.1.3.48]
  133411463: tyrosine-protein phosphatase non-receptor type 7-like [K18019; EC 3.1.3.48]
  dusp1 (133408031): dual specificity protein phosphatase 1 [K21278; EC 3.1.3.16, 3.1.3.48]
  dusp2 (133399949): dual specificity protein phosphatase 2 [K04459; EC 3.1.3.16, 3.1.3.48]
  dusp8a (133403011): dual specificity protein phosphatase 8 isoform X1 [K04459; EC 3.1.3.16, 3.1.3.48]
  dusp4 (133414172): dual specificity protein phosphatase 4 [K04459; EC 3.1.3.16, 3.1.3.48]
  dusp7 (133409114): dual specificity protein phosphatase 7 [K04459; EC 3.1.3.16, 3.1.3.48]
  133409272: dual specificity protein phosphatase 7-like [K04459; EC 3.1.3.16, 3.1.3.48]
  dusp16 (133397056): dual specificity protein phosphatase 16 [K04459; EC 3.1.3.16, 3.1.3.48]
  dusp5 (133403584): dual specificity protein phosphatase 5 [K04459; EC 3.1.3.16, 3.1.3.48]
  si:ch211-195b15.8 (133415161): dual specificity protein phosphatase 8 [K04459; EC 3.1.3.16, 3.1.3.48]
  dusp6 (133402326): dual specificity protein phosphatase 6 [K21946; EC 3.1.3.16, 3.1.3.48]
  dusp10 (133417255): dual specificity protein phosphatase 10 isoform X1 [K20216; EC 3.1.3.16, 3.1.3.48]
  dusp3a (133395185): uncharacterized protein dusp3a isoform X1 [K17614; EC 3.1.3.16, 3.1.3.48]
  133415048: LOW QUALITY PROTEIN: dual specificity protein phosphatase 3-like [K17614; EC 3.1.3.16, 3.1.3.48]
  ppp5c (133404958): serine/threonine-protein phosphatase 5 isoform X1 [K04460; EC 3.1.3.16]
  ppm1bb (133418125): protein phosphatase 1bb isoform X1 [K04461; EC 3.1.3.16]
  ppm1ba (133409778): protein phosphatase 1B isoform X1 [K04461; EC 3.1.3.16]
  133407388: heat shock 70 kDa protein 1-like [K03283]
  hsc70 (133401742): heat shock cognate 71 kDa protein [K03283]
  hspa8b (133405022): LOW QUALITY PROTEIN: heat shock protein family A (Hsp70) member 8b [K03283]
  hspa8 (133416449): LOW QUALITY PROTEIN: heat shock cognate 71 kDa protein [K03283]
  133416713: heat shock 70 kDa protein 1 [K03283]
  mecom (133405387): LOW QUALITY PROTEIN: MDS1 and EVI1 complex locus protein EVI1-A [K04462; EC 2.1.1.367]
  map2k5 (133399164): dual specificity mitogen-activated protein kinase kinase 5 isoform X1 [K04463; EC 2.7.12.2]
  mapk7 (133417997): mitogen-activated protein kinase 7 [K04464; EC 2.7.11.24]
  133409188: probable nuclear hormone receptor HR38 isoform X1 [K04465]
  133399799: probable nuclear hormone receptor HR38 [K04465]
  133418292: mitogen-activated protein kinase kinase kinase 14-like [K04466; EC 2.7.11.25]
  map3k14a (133414492): mitogen-activated protein kinase kinase kinase 14 [K04466; EC 2.7.11.25]
  133417719: inhibitor of nuclear factor kappa-B kinase subunit alpha-like [K04467; EC 2.7.11.10]
  133410156: inhibitor of nuclear factor kappa-B kinase subunit alpha-like isoform X1 [K04467; EC 2.7.11.10]
  ikbkb (133399974): inhibitor of nuclear factor kappa-B kinase subunit beta [K07209; EC 2.7.11.10]
  ikbkg (133408750): NF-kappa-B essential modulator isoform X1 [K07210]
  nlk1 (133415295): nemo-like kinase, type 1 [K04468; EC 2.7.11.24]
  nlk2 (133404857): serine/threonine-protein kinase NLK [K04468; EC 2.7.11.24]
  nfkb1 (133408020): nuclear factor NF-kappa-B p105 subunit isoform X1 [K02580]
  nfkb2 (133409491): nuclear factor NF-kappa-B p100 subunit isoform X1 [K04469]
  rela (133397822): LOW QUALITY PROTEIN: transcription factor p65 [K04735]
  relb (133405450): transcription factor RelB isoform X1 [K09253]

## Compounds on the reference map, across all species
Calcium cation; Diacylglycerol; Lipopolysaccharide; 3',5'-Cyclic AMP; D-myo-Inositol 1,4,5-trisphosphate

Name of this pathway: MAPK signaling pathway - Phycodurus eques (leafy seadragon)
KEGG pathway pee04010
Class: Environmental Information Processing > Signal transduction

The mitogen-activated protein kinase (MAPK) cascade is a highly conserved module that is involved in various cellular functions, including cell proliferation, differentiation and migration. Mammals express at least four distinctly regulated groups of MAPKs, extracellular signal-related kinases (ERK)-1/2, Jun amino-terminal kinases (JNK1/2/3), p38 proteins (p38alpha/beta/gamma/delta) and ERK5, that are activated by specific MAPKKs: MEK1/2 for ERK1/2, MKK3/6 for the p38, MKK4/7 (JNKK1/2) for the JNKs, and MEK5 for ERK5. Each MAPKK, however, can be activated by more than one MAPKKK, increasing the complexity and diversity of MAPK signalling. Presumably each MAPKKK confers responsiveness to distinct stimuli. For example, activation of ERK1/2 by growth factors depends on the MAPKKK c-Raf, but other MAPKKKs may activate ERK1/2 in response to pro-inflammatory stimuli.

## Related pathways
  Phosphatidylinositol signaling system; Cell cycle; p53 signaling pathway; Apoptosis; Wnt signaling pathway
